Protein homeostasis > ubiquitin-proteasome system > ubiquitin-fold protein conjugation > MUB conjugation > ubiquitin-fold protein (MUB)
Lonicera japonica, MapMan bin assignment (PLAZA 5.0)

Identifier: 19.2.2.5.1
Parent bin: Protein homeostasis > ubiquitin-proteasome system > ubiquitin-fold protein conjugation > MUB conjugation

Genes assigned to this bin (2):
- Lj4A116T83
- Lj7A612G84
